L-cysteine biosynthesis in Hazenella coriacea

Class: Amino-acid biosynthesis. Proteins placed by automatic annotation (unreviewed entries).

Sub-pathway: L-cysteine from L-serine
Step 1 of 2: serine O-acetyltransferase (EC 2.3.1.30). Genes: EDD58_10492 (A0A4R3L5H4)
  L-serine + acetyl-CoA = O-acetyl-L-serine + CoA [RHEA:24560]
Step 2 of 2: cysteine synthase (EC 2.5.1.47). Genes: EDD58_101552 (A0A4R3LCA9), EDD58_104146 (A0A4V6NZ86)
  O-acetyl-L-serine + hydrogen sulfide = L-cysteine + acetate [RHEA:14829]
